EMBL GEMs Clostridium puniceum DSM 2619: Pyruvate metabolism
Organism: Clostridium puniceum DSM 2619
9 reactions and 8 genes.
The model file names no subsystems; reactions are grouped by the subsystem or pathway that their identifiers have in BiGG, VMH, KEGG or MetaCyc, so a group may be only a fragment of its pathway.

1. Acetate kinase (ACKr), EC 2.7.2.15
   Acetate + ATP <-> Acetyl phosphate + ADP  (cytosol)
   Genes: WP_077849651.1

2. Phosphotransacetylase (PTAr), EC 2.3.1.8
   Acetyl-CoA + Phosphate <-> Acetyl phosphate + Coenzyme A  (cytosol)
   Genes: WP_077847062.1 or WP_077849650.1

3. Alcohol dehydrogenase (ethanol) (ALCD2x), EC 1.1.1.71
   Ethanol + Nicotinamide adenine dinucleotide <-> Acetaldehyde + H+ + Nicotinamide adenine dinucleotide - reduced  (cytosol)
   Genes: WP_077846007.1

4. Acetaldehyde dehydrogenase (acetylating) (ACALD), EC 1.2.1.10
   Acetaldehyde + Coenzyme A + Nicotinamide adenine dinucleotide <-> Acetyl-CoA + H+ + Nicotinamide adenine dinucleotide - reduced  (cytosol)
   Genes: WP_077846007.1

5. Succinyl-CoA:acetate CoA transferase (SUCOAACTr), EC 2.8.3.18
   Acetate + Succinyl-CoA <-> Acetyl-CoA + Succinate  (cytosol)

6. Aldose reductase (acetol) (ALR3)
   Acetol + H+ + Nicotinamide adenine dinucleotide phosphate - reduced -> (S)-Propane-1,2-diol + Nicotinamide adenine dinucleotide phosphate  (cytosol)

7. Lactate racemase (LacR), EC 5.1.2.1
   L-Lactate <-> D-Lactate  (cytosol)
   Genes: WP_077846809.1

8. D-lactate dehydrogenase (LDH_D), EC 1.1.1.28
   D-Lactate + Nicotinamide adenine dinucleotide <-> H+ + Nicotinamide adenine dinucleotide - reduced + Pyruvate  (cytosol)
   Genes: WP_077847161.1

9. Pyruvate formate lyase (PFL), EC 2.3.1.54
   Coenzyme A + Pyruvate -> Acetyl-CoA + Formate  (cytosol)
   Genes: WP_077848989.1 or (WP_077848988.1 and WP_077848989.1)

Genes: WP_077846007.1, WP_077849651.1, WP_077846809.1, WP_077847161.1, WP_077848989.1, WP_077848988.1, WP_077847062.1, WP_077849650.1